Organism: Manihot esculenta
Source: MapMan bin assignment (MapMan store resource 540)

Genes assigned to this bin (10):
LOC110599920, LOC110603481, LOC110605261, LOC110616488, LOC110617215, LOC110617457, LOC110620496, LOC110620650, LOC110630838, manes.s034100

MapMan bin: External stimuli response > pathogen > defense mechanisms > systemic acquired resistance (SAR) > regulatory protein (CBP60/SARD)
Identifier: 26.9.3.1.3
Parent bin: External stimuli response > pathogen > defense mechanisms > systemic acquired resistance (SAR)
